One subsystem of Path2Models BMID000000141635, a genome-scale metabolic model of Strongylocentrotus purpuratus: 49 reactions and 17 genes.
The model assigns no subsystems; reactions are grouped by the KEGG pathway of their KEGG reaction, so a group may be only a fragment of its pathway. Arrows are two-way because the pipeline did not curate directions.

- H(+) + trans-Hexadec-2-enoyl-[acp] + NADPH ⇌ NADP(+) + palmitoyl-[acyl-carrier protein] in the intracellular. Hexadecanoyl-[acyl-carrier protein:malonyl-CoA C-acyltransferase(decarboxylating, oxoacyl- and enoyl-reducing and thioester-hydrolysing) (EC 1.3.1.10, 2.3.1.85), encoded by fasn.
- CO(2) + 3-Oxostearoyl-[acp] + holo-[acyl-carrier protein] ⇌ carboxyacetyl-[acyl-carrier protein] + palmitoyl-[acyl-carrier protein] in the intracellular. R07762 (EC 2.3.1.179, 2.3.1.199, 2.3.1.41), encoded by LOC577252 or LOC591083 or LOC754741.
- H2O + palmitoyl-[acyl-carrier protein] ⇌ H(+) + palmitate + holo-[acyl-carrier protein] in the intracellular. Oleoyl-[acyl-carrier protein] hydrolase (EC 2.3.1.85, 3.1.2.14), encoded by olah or fasn.
- H2O + myristoyl-[acyl-carrier protein] ⇌ H(+) + myristate + holo-[acyl-carrier protein] in the intracellular. R08159 (EC 3.1.2.14), encoded by fasn or olah.
- stearate + holo-[acyl-carrier protein] ⇌ Octadecanoyl-[acyl-carrier protein] + H2O in the intracellular. R08163 (EC 3.1.2.14), encoded by olah.
- H(+) + NADH(2-) + (2E)-Octadecenoyl-[acp] ⇌ Octadecanoyl-[acyl-carrier protein] + NAD(+) in the intracellular. R07765 (EC 1.3.1.93), encoded by LOC576023 or LOC753057.
- Oleoyl-[acyl-carrier protein] + 2 H2O + an oxidized electron acceptor ⇌ Octadecanoyl-[acyl-carrier protein] + AH2 + dioxygen in the intracellular. Acyl-[acyl-carrier-protein],hydrogen-donor:oxygen oxidoreductase (EC 1.14.19.2), encoded by LOC585200.
- H(+) + NADH(2-) + trans-Hexadec-2-enoyl-[acp] ⇌ NAD(+) + palmitoyl-[acyl-carrier protein] in the intracellular. Hexadecanoyl-[acyl-carrier protein]:malonyl-CoA C-acyltransferase(decarboxylating, oxoacyl- and enoyl-reducing) (EC 1.3.1.9, 2.3.1.86), encoded by fasn.
- H(+) + NADH(2-) + trans-Tetradec-2-enoyl-[acp] ⇌ myristoyl-[acyl-carrier protein] + NAD(+) in the intracellular. Tetradecanoyl-[acyl-carrier protein]:malonyl-CoA C-acyltransferase(decarboxylating, oxoacyl- and enoyl-reducing) (EC 1.3.1.9, 2.3.1.86), encoded by fasn.
- CO(2) + 3-oxopalmitoyl-[acyl-carrier protein] + holo-[acyl-carrier protein] ⇌ carboxyacetyl-[acyl-carrier protein] + myristoyl-[acyl-carrier protein] in the intracellular. Tetradecanoyl-[acyl-carrier protein]:malonyl-[acyl-carrier-protein] C-acyltransferase (decarboxylating) (EC 2.3.1.179, 2.3.1.180, 2.3.1.41, 2.3.1.85, 2.3.1.86), encoded by LOC577252 or LOC591083 or fasn.
- CO(2) + 3-Oxotetradecanoyl-[acp] + holo-[acyl-carrier protein] ⇌ carboxyacetyl-[acyl-carrier protein] + a dodecanoyl-[acp] in the intracellular. dodecanoyl-[acyl-carrier-protein]:malonyl-[acyl-carrier-protein] C-acyltransferase (decarboxylating) (EC 2.3.1.179, 2.3.1.180, 2.3.1.41, 2.3.1.85, 2.3.1.86), encoded by LOC577252 or LOC591083 or fasn.
- H2O + a dodecanoyl-[acp] ⇌ H(+) + laurate + holo-[acyl-carrier protein] in the intracellular. Dodecanoyl-[acyl-carrier-protein] hydrolase (EC 3.1.2.14, 3.1.2.21), encoded by olah.
- oleate + holo-[acyl-carrier protein] ⇌ Oleoyl-[acyl-carrier protein] + H2O in the intracellular. Oleoyl-[acyl-carrier-protein] hydrolase (EC 3.1.2.14), encoded by olah.
- CO(2) + 3-Oxododecanoyl-[acp] + holo-[acyl-carrier protein] ⇌ decanoyl-[acyl-carrier protein] + carboxyacetyl-[acyl-carrier protein] in the intracellular. Decanoyl-[acyl-carrier protein]:malonyl-[acyl-carrier-protein] C-acyltransferase (decarboxylating) (EC 2.3.1.179, 2.3.1.180, 2.3.1.41, 2.3.1.85, 2.3.1.86), encoded by LOC577252 or LOC591083 or fasn.
- H(+) + trans-Dec-2-enoyl-[acp] + NADPH ⇌ decanoyl-[acyl-carrier protein] + NADP(+) in the intracellular. Decanoyl-[acyl-carrier protein]:malonyl-CoA C-acyltransferase(decarboxylating, oxoacyl- and enoyl-reducing and thioester-hydrolysing) (EC 1.3.1.10, 2.3.1.85), encoded by fasn.
- H(+) + NADH(2-) + trans-Dec-2-enoyl-[acp] ⇌ decanoyl-[acyl-carrier protein] + NAD(+) in the intracellular. Decanoyl-[acyl-carrier protein]:malonyl-CoA C-acyltransferase(decarboxylating, oxoacyl- and enoyl-reducing) (EC 1.3.1.9, 2.3.1.86), encoded by fasn.
- H(+) + NADH(2-) + trans-Dodec-2-enoyl-[acp] ⇌ a dodecanoyl-[acp] + NAD(+) in the intracellular. Dodecanoyl-[acyl-carrier protein]:malonyl-CoA C-acyltransferase(decarboxylating, oxoacyl- and enoyl-reducing) (EC 1.3.1.9, 2.3.1.86), encoded by fasn.
- H(+) + trans-Dodec-2-enoyl-[acp] + NADPH ⇌ NADP(+) + a dodecanoyl-[acp] in the intracellular. Dodecanoyl-[acyl-carrier protein]: malonyl-CoA C-acyltransferase(decarboxylating, oxoacyl- and enoyl-reducing and thioester-hydrolysing) (EC 1.3.1.10, 2.3.1.85), encoded by fasn.
- H(+) + 3-oxopalmitoyl-[acyl-carrier protein] + NADPH ⇌ (3R)-3-Hydroxypalmitoyl-[acyl-carrier protein] + NADP(+) in the intracellular. (3R)-3-Hydroxypalmitoyl-[acyl-carrier-protein]:NADP+ oxidoreductase (EC 1.1.1.100, 2.3.1.85, 2.3.1.86), encoded by fasn.
- H2O + trans-Hexadec-2-enoyl-[acp] ⇌ (3R)-3-Hydroxypalmitoyl-[acyl-carrier protein] in the intracellular. (3R)-3-Hydroxypalmitoyl-[acyl-carrier-protein] hydro-lyase (EC 2.3.1.85, 2.3.1.86, 4.2.1.59, 4.2.1.61), encoded by fasn.
- H(+) + trans-Tetradec-2-enoyl-[acp] + NADPH ⇌ NADP(+) + myristoyl-[acyl-carrier protein] in the intracellular. Tetradecanoyl-[acyl-carrier protein]:malonyl-CoA C-acyltransferase(decarboxylating, oxoacyl- and enoyl-reducing and thioester-hydrolysing) (EC 1.3.1.10, 2.3.1.85), encoded by fasn.
- H(+) + 3-Oxotetradecanoyl-[acp] + NADPH ⇌ (3R)-3-Hydroxytetradecanoyl-[acyl-carrier protein] + NADP(+) in the intracellular. (3R)-3-Hydroxytetradecanoyl-[acyl-carrier-protein]:NADP+ oxidoreductase (EC 1.1.1.100, 2.3.1.85, 2.3.1.86), encoded by fasn.
- H2O + trans-Tetradec-2-enoyl-[acp] ⇌ (3R)-3-Hydroxytetradecanoyl-[acyl-carrier protein] in the intracellular. (3R)-3-Hydroxypalmitoyl-[acyl-carrier-protein] hydro-lyase (EC 2.3.1.85, 2.3.1.86, 4.2.1.59, 4.2.1.61), encoded by fasn.
- H(+) + 3-Oxododecanoyl-[acp] + NADPH ⇌ (R)-3-Hydroxydodecanoyl-[acp] + NADP(+) in the intracellular. (3R)-3-Hydroxydodecanoyl-[acyl-carrier-protein]:NADP+ oxidoreductase (EC 1.1.1.100, 2.3.1.85, 2.3.1.86), encoded by fasn.
- H2O + trans-Dodec-2-enoyl-[acp] ⇌ (R)-3-Hydroxydodecanoyl-[acp] in the intracellular. (3R)-3-Hydroxybutanoyl-[acyl-carrier-protein] hydro-lyase (EC 2.3.1.85, 2.3.1.86, 4.2.1.58, 4.2.1.59, 4.2.1.60, 4.2.1.61), encoded by fasn.
- H(+) + 3-Oxodecanoyl-[acp] + NADPH ⇌ (3R)-3-Hydroxydecanoyl-[acyl-carrier protein] + NADP(+) in the intracellular. (3R)-3-Hydroxydecanoyl-[acyl-carrier-protein]:NADP+ oxidoreductase (EC 1.1.1.100, 2.3.1.85, 2.3.1.86), encoded by fasn.
- H2O + trans-Dec-2-enoyl-[acp] ⇌ (3R)-3-Hydroxydecanoyl-[acyl-carrier protein] in the intracellular. (3R)-3-Hydroxybutanoyl-[acyl-carrier-protein] hydro-lyase (EC 2.3.1.85, 2.3.1.86, 4.2.1.58, 4.2.1.59, 4.2.1.60, 4.2.1.61), encoded by fasn.
- H(+) + trans-Oct-2-enoyl-[acp] + NADPH ⇌ NADP(+) + octanoyl-[acyl-carrier protein] in the intracellular. Octanoyl-[acyl-carrier protein]:malonyl-CoA C-acyltransferase(decarboxylating, oxoacyl- and enoyl-reducing and thioester-hydrolysing) (EC 1.3.1.10, 2.3.1.85), encoded by fasn.
- H(+) + 3-Oxooctanoyl-[acp] + NADPH ⇌ (3R)-3-Hydroxyoctanoyl-[acyl-carrier protein] + NADP(+) in the intracellular. (3R)-3-Hydroxyoctanoyl-[acyl-carrier-protein]:NADP+ oxidoreductase (EC 1.1.1.100, 2.3.1.85, 2.3.1.86), encoded by fasn.
- H2O + trans-Oct-2-enoyl-[acp] ⇌ (3R)-3-Hydroxyoctanoyl-[acyl-carrier protein] in the intracellular. (3R)-3-Hydroxybutanoyl-[acyl-carrier-protein] hydro-lyase (EC 2.3.1.85, 2.3.1.86, 4.2.1.58, 4.2.1.59, 4.2.1.61), encoded by fasn.
- H(+) + trans-Hex-2-enoyl-[acp] + NADPH ⇌ Hexanoyl-[acp] + NADP(+) in the intracellular. Hexanoyl-[acyl-carrier protein]:oxoacyl- and enoyl-reducing and thioester-hydrolysing) (EC 1.3.1.10, 2.3.1.85), encoded by fasn.
- CO(2) + 3-Oxooctanoyl-[acp] + holo-[acyl-carrier protein] ⇌ carboxyacetyl-[acyl-carrier protein] + Hexanoyl-[acp] in the intracellular. hexanoyl-[acyl-carrier protein]:malonyl-[acyl-carrier-protein] C-acyltransferase (decarboxylating) (EC 2.3.1.179, 2.3.1.180, 2.3.1.41, 2.3.1.85, 2.3.1.86), encoded by LOC577252 or LOC591083 or fasn.
- H(+) + NADH(2-) + trans-Hex-2-enoyl-[acp] ⇌ Hexanoyl-[acp] + NAD(+) in the intracellular. Hexanoyl-[acyl-carrier protein]:malonyl-CoA C-acyltransferase(decarboxylating, oxoacyl- and enoyl-reducing) (EC 1.3.1.9, 2.3.1.86), encoded by fasn.
- H(+) + NADH(2-) + trans-Oct-2-enoyl-[acp] ⇌ NAD(+) + octanoyl-[acyl-carrier protein] in the intracellular. Octanoyl-[acyl-carrier protein]:malonyl-CoA C-acyltransferase(decarboxylating, oxoacyl- and enoyl-reducing) (EC 1.3.1.9, 2.3.1.86), encoded by fasn.
- H(+) + NADH(2-) + But-2-enoyl-[acyl-carrier protein] ⇌ Butyryl-[acp] + NAD(+) in the intracellular. Butyryl-[acyl-carrier protein]:malonyl-CoA C-acyltransferase(decarboxylating, oxoacyl- and enoyl-reducing) (EC 1.3.1.9, 2.3.1.86), encoded by fasn.
- CO(2) + 3-Oxohexanoyl-[acp] + holo-[acyl-carrier protein] ⇌ carboxyacetyl-[acyl-carrier protein] + Butyryl-[acp] in the intracellular. butyryl-[acyl-carrier protein]:malonyl-[acyl-carrier-protein] C-acyltransferase (decarboxylating) (EC 2.3.1.179, 2.3.1.180, 2.3.1.41, 2.3.1.85, 2.3.1.86), encoded by LOC577252 or LOC591083 or fasn.
- H(+) + But-2-enoyl-[acyl-carrier protein] + NADPH ⇌ Butyryl-[acp] + NADP(+) in the intracellular. Butyryl-[acyl-carrier protein]:malonyl-CoA C-acyltransferase(decarboxylating, oxoacyl- and enoyl-reducing and thioester-hydrolysing) (EC 1.3.1.10), encoded by fasn.
- H(+) + 3-Oxohexanoyl-[acp] + NADPH ⇌ (R)-3-Hydroxyhexanoyl-[acp] + NADP(+) in the intracellular. (3R)-3-Hydroxyhexanoyl-[acyl-carrier-protein]:NADP+ oxidoreductase (EC 1.1.1.100, 2.3.1.85, 2.3.1.86), encoded by fasn.
- H2O + trans-Hex-2-enoyl-[acp] ⇌ (R)-3-Hydroxyhexanoyl-[acp] in the intracellular. (3R)-3-Hydroxybutanoyl-[acyl-carrier-protein] hydro-lyase (EC 2.3.1.85, 2.3.1.86, 4.2.1.58, 4.2.1.59), encoded by fasn.
- H(+) + acetoacetyl-[acyl-carrier protein] + NADPH ⇌ NADP(+) + (3R)-3-Hydroxybutanoyl-[acyl-carrier protein] in the intracellular. (3R)-3-Hydroxybutanoyl-[acyl-carrier protein]:NADP+ oxidoreductase (EC 1.1.1.100, 2.3.1.85, 2.3.1.86), encoded by fasn.
- H2O + But-2-enoyl-[acyl-carrier protein] ⇌ (3R)-3-Hydroxybutanoyl-[acyl-carrier protein] in the intracellular. (3R)-3-Hydroxybutanoyl-[acyl-carrier-protein] hydro-lyase (EC 4.2.1.58, 4.2.1.59), encoded by fasn.
- H(+) + 3-Oxostearoyl-[acp] + NADPH ⇌ 3-Hydroxyoctadecanoyl-[acp] + NADP(+) in the intracellular. R07763 (EC 1.1.1.100), encoded by LOC593779.
- H2O + (2E)-Octadecenoyl-[acp] ⇌ 3-Hydroxyoctadecanoyl-[acp] in the intracellular. R07764 (EC 4.2.1.134), encoded by LOC592170.
- CO(2) + 3-Oxodecanoyl-[acp] + holo-[acyl-carrier protein] ⇌ carboxyacetyl-[acyl-carrier protein] + octanoyl-[acyl-carrier protein] in the intracellular. Octanoyl-[acyl-carrier protein]:malonyl-[acyl-carrier-protein] C-acyltransferase (decarboxylating) (EC 2.3.1.179, 2.3.1.180, 2.3.1.41, 2.3.1.85, 2.3.1.86), encoded by LOC577252 or LOC591083 or fasn.
- acetyl-[acyl-carrier protein] + carboxyacetyl-[acyl-carrier protein] ⇌ acetoacetyl-[acyl-carrier protein] + CO(2) + holo-[acyl-carrier protein] in the intracellular. Acyl-[acyl-carrier-protein]:malonyl-[acyl-carrier-protein] C-acyltransferase (decarboxylating) (EC 2.3.1.179, 2.3.1.180, 2.3.1.41, 2.3.1.85, 2.3.1.86), encoded by fasn or LOC577252 or LOC591083.
- CoA + carboxyacetyl-[acyl-carrier protein] ⇌ malonyl-CoA(5-) + holo-[acyl-carrier protein] in the intracellular. Malonyl-CoA:[acyl-carrier-protein] S-malonyltransferase (EC 2.3.1.0, 2.3.1.39, 2.3.1.85, 2.3.1.86), encoded by mcat or fasn.
- CoA + acetyl-[acyl-carrier protein] ⇌ acetyl-CoA(4-) + holo-[acyl-carrier protein] in the intracellular. acetyl-CoA:[acyl-carrier-protein] S-acetyltransferase (EC 2.3.1.179, 2.3.1.180, 2.3.1.38, 2.3.1.41, 2.3.1.85, 2.3.1.86), encoded by fasn.
- H(+) + malonyl-CoA(5-) + ADP + phosphate ⇌ acetyl-CoA(4-) + ATP + bicarbonate in the intracellular. Acetyl-CoA:carbon-dioxide ligase (ADP-forming) (EC 6.4.1.2), encoded by LOC590371.
- diphosphate(3-) + AMP + palmitoyl-CoA ⇌ palmitate + CoA + ATP in the intracellular. Palmitate:CoA ligase (AMP-forming) (EC 6.2.1.12, 6.2.1.3), encoded by LOC581020 or LOC581877 or LOC590937 or LOC581020 or ppt2 or ppt1.

Genes: fasn, olah, LOC577252, LOC591083, LOC754741, mcat, LOC581020, LOC581877, LOC590937, ppt2, ppt1, LOC590371, LOC593779, LOC592170, LOC576023, LOC753057, LOC585200

Subsystem: Fatty acid biosynthesis